Organism: Fragaria vesca
Source: MapMan bin assignment (PLAZA 5.0)

Genes assigned to this bin (1):
- FvH4_1g00560

MapMan bin: RNA biosynthesis > RNA polymerase II-dependent transcription > transcription initiation > TFIIh basal transcription factor complex > CAK kinase module > scaffolding component TFB3
Identifier: 15.3.3.5.2.3
Parent bin: RNA biosynthesis > RNA polymerase II-dependent transcription > transcription initiation > TFIIh basal transcription factor complex > CAK kinase module
